651561.15 (emmamglass/ProbioticsAndWomensHealth): Folate biosynthesis
Organism: Chryseobacterium arthrosphaerae
16 reactions and 16 genes.
The model file names no subsystems; reactions are grouped by the subsystem or pathway that their identifiers have in BiGG, VMH, KEGG or MetaCyc, so a group may be only a fragment of its pathway.
Identifiers like pcl:Pcal_0024 are KEGG genes, often of other species, which seem to stand in for this genome's matching genes.

1. Molybdenum Cofactor Biosynthesis Protein 1, EC 4.1.99.18
   H2O + GTP => 8-amino-2,12,12-trihydroxy-4,4a,5a,6,9,10,11,11a,12,12a-decahydro-[1,3,2]dioxaphosphinino[4',5':5,6]pyrano[3,2-g]pteridine 2-oxide + PPi + H+  (cytosol)
   Genes: pcl:Pcal_0024 or cil:EG358_11005 or hqi:H9L05_05860

2. Gtp 8,9-Hydrolase, EC 3.5.4.16
   H2O + GTP => Formamidopyrimidine nucleoside triphosphate + H+  (cytosol)
   Genes: carh:EGY05_00120 or lhg:JMUB5056_0323

3. Formamidopyrimidine Nucleoside Triphosphate Amidohydrolase, EC 3.5.4.16
   H2O + Formamidopyrimidine nucleoside triphosphate <=> 2,5-Diaminopyrimidine nucleoside triphosphate + Formate + H+  (cytosol)
   Genes: carh:EGY05_00120 or lhg:JMUB5056_0323

4. 2,5-Diaminopyrimidine Nucleoside Triphosphate Mutase, EC 3.5.4.16
   2,5-Diaminopyrimidine nucleoside triphosphate <=> 2,5-Diamino-6-(5'-triphosphoryl-3',4'-trihydroxy-2'-oxopentyl)- amino-4-oxopyrimidine  (cytosol)
   Genes: carh:EGY05_00120 or lhg:JMUB5056_0323

5. 2-Amino-4-Hydroxy-6-(Erythro-1,2,3-Trihydroxypropyl) Dihydropteridine Triphosphate Hydrolase, EC 3.5.4.16
   2,5-Diamino-6-(5'-triphosphoryl-3',4'-trihydroxy-2'-oxopentyl)- amino-4-oxopyrimidine => H2O + 7,8-Dihydroneopterin 3'-triphosphate  (cytosol)
   Genes: carh:EGY05_00120 or lhg:JMUB5056_0323

6. 2-Amino-4-Hydroxy-6-(Erythro-1,2,3-Trihydroxypropyl) Dihydropteridine Triphosphate Lyase, EC 4.2.3.12
   7,8-Dihydroneopterin 3'-triphosphate <=> Triphosphate + 6-Pyruvoyltetrahydropterin  (cytosol)
   Genes: cio:CEQ15_14110

7. 7,8-Dihydroneopterin 3'-Triphosphate Acetaldehyde-Lyase (6-Carboxy-5,6,7,8-Tetrahydropterin And Triphosphate-Forming), EC 4.1.2.50
   H2O + 7,8-Dihydroneopterin 3'-triphosphate <=> 2-amino-4-oxo-3,4,5,6,7,8-hexahydropteridine-6-carboxylate + H+ + Acetaldehyde + Triphosphate  (cytosol)
   Genes: cio:CEQ15_14110

8. 2-Amino-4-Hydroxy-6-(Erythro-1,2,3-Trihydroxypropyl) Dihydropteridine Triphosphate Phosphohydrolase (Alkaline Optimum), EC 3.1.3.1
   3 H2O + 7,8-Dihydroneopterin 3'-triphosphate => Dihydroneopterin + 3 Phosphate + 2 H+  (cytosol)
   Genes: carh:EGY05_19775 or chry:CEY12_01800 or carh:EGY05_01390

9. Dihydroneopterin Aldolase, EC 4.1.2.25
   Dihydroneopterin <=> Glycolaldehyde + 6-hydroxymethyl dihydropterin  (cytosol)
   Genes: carh:EGY05_17610

10. 2-amino-4-hydroxy-6-hydroxymethyldihydropteridine diphosphokinase, EC 2.7.6.3
   6-hydroxymethyl dihydropterin + ATP <=> 2-Amino-4-hydroxy-6-hydroxymethyl-7-8-dihydropteridinediphosphate + AMP + 2 H+  (cytosol)
   Genes: carh:EGY05_17405

11. (2-amino-4-hydroxy-7,8-dihydropteridin-6-yl)methyl-diphosphate:4-aminobenzoate 2-amino-4-hydroxydihydropteridine-6-methenyltransferase, EC 2.5.1.15
   ABEE + 2-Amino-4-hydroxy-6-hydroxymethyl-7-8-dihydropteridinediphosphate => PPi + Dihydropteroate  (cytosol)
   Genes: carh:EGY05_04345

12. 7,8-dihydrofolate synthetase, EC 6.3.2.12, 6.3.2.17
   Dihydropteroate + ATP + L-Glutamate => Dihydrofolate + ADP + Phosphate + H+  (cytosol)
   Genes: carh:EGY05_22070

13. 2-Amino-4-hydroxy-6-hydroxymethyl-7,8-dihydropteridine:4-, EC 2.5.1.15
   ABEE + 6-hydroxymethyl dihydropterin <=> H2O + Dihydropteroate  (cytosol)
   Genes: carh:EGY05_04345

14. Aminodeoxychorismate Synthase, EC 2.6.1.85
   L-Glutamine + Chorismate <=> L-Glutamate + ADC  (cytosol)
   Genes: carh:EGY05_21020

15. Tetrahydromethanopterin:Alpha-L-Glutamate Ligase (Adp-Forming), EC 6.3.2.33
   H4MPT + ATP + L-Glutamate => tetrahydrosarcinapterin + ADP + Phosphate + H+  (cytosol)
   Genes: gbe:GbCGDNIH1_0772

16. Aminodeoxychorismate Lyase, EC 4.1.3.38
   ADC => ABEE + Pyruvate + H+  (cytosol)
   Genes: carh:EGY05_21025